A KEGG organism pathway
Organism: Frateuria edaphi (Prokaryotes > Bacteria > other Gammaproteobacteria > Frateuria)
Projected from a reference pathway through KEGG orthologs, so not all of it need apply to this organism.

Reaction sequence 1:
Step 1: Phosphoenolpyruvate + CO2 => Oxaloacetate. Orthophosphate + Oxaloacetate <=> H2O + Phosphoenolpyruvate + CO2 (R00345, EC 4.1.1.31). Catalysed by phosphoenolpyruvate carboxylase: ppc (LQ772_01905).
Step 2: Oxaloacetate => (S)-Malate. (S)-Malate + NAD+ <=> Oxaloacetate + NADH + H+ (R00342, EC 1.1.1.37). Catalysed by malate dehydrogenase: LQ772_10745.

Reaction sequence 2 (genes listed for only part of it):
Step 1: CO2 + D-Ribulose 1,5-bisphosphate => 3-Phospho-D-glycerate. Reaction R00024. No gene is listed for this step.
Step 2: 3-Phospho-D-glycerate => 3-Phospho-D-glyceroyl phosphate. ATP + 3-Phospho-D-glycerate <=> ADP + 3-Phospho-D-glyceroyl phosphate (R01512, EC 2.7.2.3). Catalysed by phosphoglycerate kinase: LQ772_13660.
Step 3: 3-Phospho-D-glyceroyl phosphate => D-Glyceraldehyde 3-phosphate. D-Glyceraldehyde 3-phosphate + Orthophosphate + NAD+ <=> 3-Phospho-D-glyceroyl phosphate + NADH + H+ (R01061, EC 1.2.1.12). Catalysed by glyceraldehyde 3-phosphate dehydrogenase (phosphorylating): gap (LQ772_13705).
Step 4: D-Glyceraldehyde 3-phosphate <=> Glycerone phosphate (R01015, EC 5.3.1.1). Catalysed by triosephosphate isomerase (TIM): tpiA (LQ772_08875).
Step 5: D-Glyceraldehyde 3-phosphate + Glycerone phosphate => D-Fructose 1,6-bisphosphate. D-Fructose 1,6-bisphosphate <=> Glycerone phosphate + D-Glyceraldehyde 3-phosphate (R01068, EC 4.1.2.13). Catalysed by fructose-bisphosphate aldolase, class I: LQ772_13680.
Step 6: D-Fructose 1,6-bisphosphate => D-Fructose 6-phosphate. D-Fructose 1,6-bisphosphate + H2O <=> D-Fructose 6-phosphate + Orthophosphate (R00762, EC 3.1.3.11). Catalysed by fructose-1,6-bisphosphatase I: LQ772_16755.
Step 7: D-Fructose 6-phosphate + D-Glyceraldehyde 3-phosphate <=> D-Erythrose 4-phosphate + D-Xylulose 5-phosphate (R01067, EC 2.2.1.1). Catalysed by transketolase: tkt (LQ772_13670).
Step 8: D-Erythrose 4-phosphate + Glycerone phosphate => Sedoheptulose 1,7-bisphosphate. Sedoheptulose 1,7-bisphosphate <=> Glycerone phosphate + D-Erythrose 4-phosphate (R01829, EC 4.1.2.13). Catalysed by fructose-bisphosphate aldolase, class I: LQ772_13680.
Step 9: From the product of step 7: D-Erythrose 4-phosphate + D-Fructose 6-phosphate => Sedoheptulose 7-phosphate + D-Glyceraldehyde 3-phosphate. Sedoheptulose 7-phosphate + D-Glyceraldehyde 3-phosphate <=> D-Erythrose 4-phosphate + D-Fructose 6-phosphate (R08575, EC 2.2.1.2). Catalysed by transaldolase: tal (LQ772_00755).
Step 10: From the product of step 8: Sedoheptulose 1,7-bisphosphate => Sedoheptulose 7-phosphate. Reaction R01845. No gene is listed for this step.
Step 11: Sedoheptulose 7-phosphate + D-Glyceraldehyde 3-phosphate <=> D-Ribose 5-phosphate + D-Xylulose 5-phosphate (R01641, EC 2.2.1.1). Catalysed by transketolase: tkt.
Step 12: D-Ribose 5-phosphate <=> D-Ribulose 5-phosphate (R01056, EC 5.3.1.6). Catalysed by ribose 5-phosphate isomerase A: rpiA (LQ772_01375).
Step 13: From the product of step 11: D-Xylulose 5-phosphate => D-Ribulose 5-phosphate. D-Ribulose 5-phosphate <=> D-Xylulose 5-phosphate (R01529, EC 5.1.3.1). Catalysed by ribulose-phosphate 3-epimerase: rpe (LQ772_01140).
Step 14: D-Ribulose 5-phosphate => D-Ribulose 1,5-bisphosphate. Reaction R01523. No gene is listed for this step.

Further reactions:
  (S)-Malate <=> Pyruvate + CO2. (S)-Malate + NADP+ <=> Pyruvate + CO2 + NADPH + H+ (R00216, EC 1.1.1.40). Catalysed by malate dehydrogenase (oxaloacetate-decarboxylating)(NADP+): LQ772_00865.

The pathway described above: Carbon fixation in photosynthetic organisms - Frateuria edaphi
KEGG pathway fed00710
Class: Metabolism > Energy metabolism

Modules complete in this genome:
  CAM (Crassulacean acid metabolism), dark (M00168)
